# Tryptophan metabolism - Halorhabdus tiamatea
KEGG pathway hti00380
Organism: Halorhabdus tiamatea (Prokaryotes > Archaea > Methanobacteriota > Halorhabdus)
The steps and any description are KEGG's general ones. This genome's genes are matched to them by orthology.
Only part of this genome's gene assignments is listed here.
Class: Metabolism > Amino acid metabolism

Reactions:
3-Hydroxyanthranilate => Cinnavalininate. 2 3-Hydroxyanthranilate + 4 Oxygen <=> Cinnavalininate + 2 Superoxide + 2 Hydrogen peroxide + 2 H+ (R02670, EC 1.11.1.21). Catalysed by catalase-peroxidase: HTIA_2504.
Acetoacetyl-CoA => Acetyl-CoA. 2 Acetyl-CoA <=> CoA + Acetoacetyl-CoA (R00238, EC 2.3.1.9). Catalysed by acetyl-CoA C-acetyltransferase: HTIA_0344.
